Acinetobacter baumannii VB958

Carbohydrate-active enzymes of this genome, by CAZy family (locus or protein name [GenBank protein]).
Taxonomy ID: 470
Lineage: cellular organisms; Bacteria; Pseudomonadati; Pseudomonadota; Gammaproteobacteria; Moraxellales; Moraxellaceae; Acinetobacter; Acinetobacter calcoaceticus/baumannii complex
Glycoside Hydrolases (GH) in 18 proteins; GlycosylTransferases (GT) in 21 proteins; Carbohydrate Esterases (CE) in 4 proteins; Carbohydrate-Binding Modules (CBM) in 5 proteins

GH3 (1): FDB76_11335 (NagZ) [QCP17002.1]
GH19 (1): FDB76_20240 [QCP18664.1]
GH23 (6): FDB76_13020 [QCP17284.1]; FDB76_20075 [QCP18631.1]; FDB76_16065 [QCP17913.1]; FDB76_17065 [QCP18100.1]; FDB76_16045 [QCP17910.1]; FDB76_20180 [QCP18652.1]
GH23+CBM50+CBM50+CBM50+CBM50+CBM50+CBM50+CBM50+CBM50 (1): FDB76_07650 [QCP16360.1]
GH25 (1): FDB76_12975 [QCP17275.1]
GH103 (2): FDB76_01020 (MltB) [QCP15190.1]; FDB76_19425 [QCP18504.1]
GH108 (3): FDB76_07120 (fragment) [QCP16270.1]; FDB76_07785 [QCP16382.1]; FDB76_07185 [QCP16281.1]
GHnc (2): FDB76_16515 (MltG) [QCP17998.1]; FDB76_01015 [QCP15189.1]
GT2 (7): FDB76_01880 (PgaC) [QCP15337.1]; FDB76_16225 [QCP17942.1]; FDB76_01470 [QCP15269.1]; FDB76_08630 (PgaC) [QCP16536.1]; FDB76_11235 [QCP16986.1]; FDB76_14740 [QCP17699.1]; FDB76_16725 [QCP18032.1]
GT4 (4): FDB76_14015 [QCP17444.1]; FDB76_13995 [QCP17441.1]; FDB76_11650 [QCP17059.1]; FDB76_11325 [QCP17608.1]
GT19 (1): FDB76_04730 [QCP15845.1]
GT20 (1): FDB76_09920 (fragment) [QCP17589.1]
GT25 (1): FDB76_14760 [QCP17701.1]
GT28 (1): FDB76_18720 (MurG) [QCP18380.1]
GT30 (1): FDB76_18600 [QCP18356.1]
GT51 (3): FDB76_01195 (MrcB) [QCP15222.1]; FDB76_17975 (PonA) [QCP18250.1]; FDB76_08380 (MtgA) [QCP16493.1]
GT119 (2): FDB76_01025 (RodA) [QCP15191.1]; FDB76_12575 (FtsW) [QCP17220.1]
CE4 (2): FDB76_18790 (PuuE) [QCP18393.1]; FDB76_01875 (PgaB) [QCP15336.1]
CE4+GH153 (1): FDB76_08635 (PgaB) [QCP16537.1]
CE11 (1): FDB76_18690 [QCP18374.1]
CBM50 (4): FDB76_18860 [QCP18404.1]; FDB76_00400 [QCP15086.1]; FDB76_09835 (LysM) [QCP16749.1]; FDB76_13090 [QCP17293.1]